Ligand: NPTX2
Organism: Equus caballus

Receptors in cell-cell communication lists:
- NPTXR: listed by ConnectomeDB2025; inferred from the human pair; PMID 30833544, 9261167